Exchange and demand reactions in Lysinimicrobium mangrovi NBRC 105856
Subsystem of EMBL GEMs Lysinimicrobium mangrovi NBRC 105856, a genome-scale metabolic model of Lysinimicrobium mangrovi NBRC 105856. It holds 126 reactions.

Boundary reactions, extracellular space, both ways: (S)-Propane-1,2-diol; D-Glucose; H2O; 2-Dehydro-D-gluconate; H+; 2-Phosphoglycolate; 3,4-Dihydroxybenzoate; 3-Oxoadipate; L-alanine-D-glutamate-meso-2,6-diaminoheptanedioate; L-Alanine; Chloride; L-alanine-D-glutamate-meso-2,6-diaminoheptanedioate-D-alanine; Dextrin; L-Arabinose; Alpha-L-Arabinan (3 subunits); Acetaldehyde; Phosphate; Adenosine; Ammonium; Adenine; L-Malate; L-Asparagine; L-Cysteine; D-Alanine; L-Glutamine; L-Serine; L-Threonine; L-Arginine; AMP; Cys-Gly; N-Acetyl-D-glucosamine(anhydrous)N-Acetylmuramic acid; D Arabinose; Fe3+; L-Lysine; Ornithine; L-Aspartate; Potassium; L-Proline; Cellobiose; Methanol; Alpha Methyl D glucoside; Beta Methylglucoside; Benzaldehyde; Benzoate; Calcium; Citrate; Magnesium; Mn2+; Co2+; Zinc; Succinate; Formate; CMP; CO2; Cu2+; O2; L-Glutamate; Deoxyadenosine; DAMP; Decanoate (n-C10:0); DCMP; Deoxycytidine; Dodecanoate (n-C12:0); Dihydroxyacetone; D-Lactate; Deoxyribose; DTMP; Ethanolamine; Formaldehyde; Fe2+; Folate; D-Fructose; Fumarate; Glycerophosphoglycerol; D-Galactose; Reduced glutathione; D-Glucuronate; Beta-1,3/1,4-glucan (Barley, n=6, Glc beta1->3,4 Glc); Beta-1,3/1,4-glucan (Barley, n=4, Glc beta1->3,4 Glc); Glycerol 3-phosphate; D-Glyceraldehyde; Glycine betaine; Glycerol; Oxidized glutathione; Hydrogen peroxide; Guanine; Hydrogen sulfide; Protoheme; 4-Hydroxyphenylacetate; Hypoxanthine; Hexanoate (n-C6:0); IMP; Alpha L Arabinan; Lactose; Laminaribiose; Maltoheptaose; Melibiose; Molybdate; Nitrite; UMP; Undecaprenyl diphosphate galactose-rhamnose-mannose-abequose-acetyl; Octanoate (n-C8:0); L-Prolinylglycine; Putrescine; Sulfate; Raffinose; Spermidine; Urea; D-Ribose; L-Rhamnose; Salmochelin-S4-Fe-III; Salmochelin-S4; Sulfur; Thiamin; Trehalose; Thiosulfate; Tetradecenoate (n-C14:1); Uracil; Xanthosine 5'-phosphate; Xanthosine; Xylan (4 backbone units, 1 glcur side chain); Xylotriose; D-Xylose; Xylobiose.
Boundary reactions, cytosol, leaves the system: Molybdopterin cytosine dinucleotide; Siroheme.